KBase model GCF_000230955.2: Pantothenate and CoA biosynthesis
Organism: Halobacterium sp. DL1
10 reactions and 8 genes.
The model file names no subsystems; reactions are grouped by the subsystem or pathway that their identifiers have in BiGG, VMH, KEGG or MetaCyc, so a group may be only a fragment of its pathway.

1. ATP:pantothenate 4'-phosphotransferase (rxn12510_c0), EC 2.7.1.33
   ATP + PAN ⇌ ADP + H+ + 4-phosphopantothenate  (cytosol)
   Genes: HALDL1_RS03720

2. (R)-4'-Phosphopantothenate:L-cysteine ligase (rxn09177_c0), EC 6.3.2.5
   CTP + L-Cysteine + 4-phosphopantothenate → PPi + CMP + 2 H+ + (R)-4'-Phosphopantothenoyl-L-cysteine  (cytosol)
   Genes: coaBC

3. N-[(R)-4'-Phosphopantothenoyl]-L-cysteine carboxy-lyase (rxn02341_c0), EC 4.1.1.36
   H+ + (R)-4'-Phosphopantothenoyl-L-cysteine → CO2 + Phosphopantetheine  (cytosol)
   Genes: coaBC

4. ATP:pantetheine-4'-phosphate adenylyltransferase (rxn02175_c0), EC 2.7.7.3
   ATP + Phosphopantetheine ⇌ PPi + Dephospho-CoA  (cytosol)
   Genes: HALDL1_RS09985

5. ATP:dephospho-CoA 3'-phosphotransferase (rxn00100_c0), EC 2.7.1.24
   ATP + Dephospho-CoA → ADP + CoA + H+  (cytosol)
   Genes: HALDL1_RS00245 and HALDL1_RS00240

6. [Acyl-carrier-protein] 4'-pantetheine-phosphohydrolase (rxn06022_c0), EC 3.1.4.14
   2 H+ + Phosphopantetheine + apo-ACP → H2O + ACP  (cytosol)

7. (R)-4'-Phosphopantothenate:L-cysteine ligase (rxn12512_c0), EC 6.3.2.5, 6.3.2.51
   ATP + L-Cysteine + 4-phosphopantothenate → PPi + AMP + 2 H+ + (R)-4'-Phosphopantothenoyl-L-cysteine  (cytosol)
   Genes: coaBC

8. (R)-Pantoate:NADP+ 2-oxidoreductase (rxn01790_c0), EC 1.1.1.169
   NADP + Pantoate ⇌ NADPH + H+ + 2-Dehydropantoate  (cytosol)
   Genes: ilvC or HALDL1_RS06230

9. 2,3-Dihydroxy-3-methylbutanoate:NADP+ oxidoreductase (isomerizing) (rxn02186_c0), EC 1.1.1.86
   NADPH + H+ + ALCTT ⇌ NADP + 2,3-Dihydroxy-isovalerate  (cytosol)
   Genes: ilvC

10. 2,3-Dihydroxy-3-methylbutanoate hydro-lyase (rxn00898_c0), EC 4.2.1.9
   2,3-Dihydroxy-isovalerate → H2O + 3-Methyl-2-oxobutanoate  (cytosol)
   Genes: ilvD

Genes: coaBC, ilvD, HALDL1_RS00245, HALDL1_RS00240, HALDL1_RS09985, HALDL1_RS03720, ilvC, HALDL1_RS06230